UMP biosynthesis via de novo pathway in Pseudodesulfovibrio senegalensis

Class: Pyrimidine metabolism. Proteins placed by automatic annotation (unreviewed entries).

Sub-pathway: (S)-dihydroorotate from bicarbonate
Step 1 of 3: carbamoyl-phosphate synthase (glutamine-hydrolyzing) (EC 6.3.5.5); glutaminase (EC 3.5.1.2). Genes: carA (F8A88_07565, A0A6N6N2X5)
  hydrogencarbonate + L-glutamine + 2 ATP + H2O = carbamoyl phosphate + L-glutamate + 2 ADP + phosphate + 2 H(+) [RHEA:18633]
  L-glutamine + H2O = L-glutamate + NH4(+) [RHEA:15889]
Step 1 of 3: carbamoyl-phosphate synthase (glutamine-hydrolyzing) (EC 6.3.5.5); carbamoyl-phosphate synthase (ammonia) (EC 6.3.4.16). Genes: carB (F8A88_03930, A0A6N6N5S4)
  hydrogencarbonate + L-glutamine + 2 ATP + H2O = carbamoyl phosphate + L-glutamate + 2 ADP + phosphate + 2 H(+) [RHEA:18633]
  hydrogencarbonate + NH4(+) + 2 ATP = carbamoyl phosphate + 2 ADP + phosphate + 2 H(+) [RHEA:18029]
Step 2 of 3: aspartate carbamoyltransferase (EC 2.1.3.2). Genes: pyrB (F8A88_12745, A0A6N6N1P8)
  carbamoyl phosphate + L-aspartate = N-carbamoyl-L-aspartate + phosphate + H(+) [RHEA:20013]
Step 3 of 3: dihydroorotase (EC 3.5.2.3). Genes: pyrC (F8A88_12740, A0A6N6N0P0)
  (S)-dihydroorotate + H2O = N-carbamoyl-L-aspartate + H(+) [RHEA:24296]

Sub-pathway: UMP from orotate
Step 1 of 2: orotate phosphoribosyltransferase (EC 2.4.2.10). Genes: pyrE (F8A88_01170, A0A6N6NA04)
  orotidine 5'-phosphate + diphosphate = orotate + 5-phospho-alpha-D-ribose 1-diphosphate [RHEA:10380]
Step 2 of 2: orotidine-5'-phosphate decarboxylase (EC 4.1.1.23). Genes: pyrF (F8A88_03335, A0A6N6N6D7)
  orotidine 5'-phosphate + H(+) = UMP + CO2 [RHEA:11596]

Not placed at a step:
Member. Genes: pyrD (F8A88_03990, A0A6N6N7Q0)
  (S)-dihydroorotate + A = orotate + AH2 [RHEA:18073]
